A KEGG organism pathway
Organism: Callorhinchus milii (elephant shark) (Eukaryotes > Animals > other Vertebrates > Cartilaginous fishes)
The steps and any description are KEGG's general ones. This genome's genes are matched to them by orthology.

[Interactions and regulation (reference wiring, genes placed by orthology)]
gsk3ba inhibits ccnd1 group (ccnd1, 103182468 [CCND2], 103185578 [CCND2], 121852060 [CCND2]) by phosphorylation.
The complex of rbl1 + e2f4/103184963 [E2F4_5] + 103178530 [TFDP1]/103178656 [TFDP2] represses expression of 103185113 [MYC].
103185113 [MYC] inhibits zbtb17.
zbtb17 induces expression of cdkn2.
cdkn2 inhibits the complex of cdk4/cdk6/103183765 [CDK6] + ccnd1 group.
The complex of cdk4/cdk6/103183765 [CDK6] + ccnd1 group inhibits rbl1/rbl2 and rb1 by phosphorylation.
rbl1/rbl2 dissociates from the complex of 103178530 [TFDP1]/103178656 [TFDP2] + e2f4/103184963 [E2F4_5].
rb1 dissociates from the complex of 103178530 [TFDP1]/103178656 [TFDP2] + e2f2/e2f3/103188611 [transcription factor E2F1].
The complex of 103178530 [TFDP1]/103178656 [TFDP2] + e2f2/e2f3/103188611 [transcription factor E2F1] induces expression of ccne2/ccne1.
The complex of 103187334 [SMAD4] + smad2/smad3b induces expression of cdkn2 and cdkn1d/103179079 [CDKN1A].
The complex of 103187334 [SMAD4] + smad2/smad3b represses expression of 103185113 [MYC].
cdkn1d/103179079 [CDKN1A] inhibits the complex of cdk4/cdk6/103183765 [CDK6] + ccnd1 group, the complex of cdk2/103182904 [CDK2] + ccne2/ccne1 and the complex of cdk2/103182904 [CDK2] + ccna1/ccna2/103183713 [CCNA].
The complex of cdk2/103182904 [CDK2] + ccne2/ccne1 inhibits cdkn1bb/cdkn1cb and rb1 by phosphorylation.
cdkn1bb/cdkn1cb binds the complex of cdk4/cdk6/103183765 [CDK6] + ccnd1 group.
cdkn1bb/cdkn1cb inhibits the complex of cdk2/103182904 [CDK2] + ccna1/ccna2/103183713 [CCNA].
The complex of cdk2/103182904 [CDK2] + ccna1/ccna2/103183713 [CCNA] inhibits cdc6, rb1, e2f2/e2f3/103188611 [transcription factor E2F1] and fzr1a/103182756 [CDH1] by phosphorylation.
tgfb2 indirectly activates smad2/smad3b.
cul1b group (cul1b, rbx1, 103182116 [SKP1], 103183679 [SKP1]) inhibits cdkn1bb/cdkn1cb and cdkn1d/103179079 [CDKN1A] by ubiquitination.
mdm2 inhibits rb1.
atm/atr activates chek1/chek2 by phosphorylation.
chek1/chek2 inhibits cdc25b/103177381 [CDC25C] by phosphorylation.
cdc25b/103177381 [CDC25C] activates cdk1 by dephosphorylation.
ttk activates mad1l1 by phosphorylation.
mad1l1 activates mad2l1/mad2l2.
gadd45b/103182857 [GADD45]/103189132 [GADD45] inhibits ccnb2 group (ccnb2, ccnb3, 103177778 [CCNB1], 103177779 [CCNB1]).
bub1 binds bub3.
ywhae1 group (ywhae1, 103185650 [YWHAB_Q_Z], 103187123 [YWHAB_Q_Z], 103190535 [YWHAB_Q_Z], 103180696 [YWHAG_H], 103188669 [YWHAG_H]) binds cdc25b/103177381 [CDC25C].
The complex of mad2l1/mad2l2 + bub3 inhibits anapc1 group (anapc1, anapc2, cdc27, anapc4, anapc5, cdc16, anapc7, cdc23, anapc10, anapc11, cdc26, anapc13, anapc15, anapc16).
The complex of cdc20/103177878 [CDC20] + anapc1 group inhibits pttg1 by ubiquitination.
The complex of cdc20/103177878 [CDC20] + anapc1 group indirectly activates the complex of fzr1a/103182756 [CDH1] + anapc1 group.
The complex of fzr1a/103182756 [CDH1] + anapc1 group inhibits plk1 by ubiquitination.
plk1 activates cdc25b/103177381 [CDC25C] by phosphorylation.
plk1 inhibits pkmyt1 by phosphorylation.
pkmyt1 inhibits cdk1 by phosphorylation.
The complex of cdk7 + ccnh activates cdk1 and cdk2/103182904 [CDK2] by phosphorylation.
The complex of cdk1 + ccna1/ccna2/103183713 [CCNA] phosphorylates rb1.
The complex of cdk1 + ccnb2 group activates plk1 by phosphorylation.
cul1b group inhibits the complex of cdk2/103182904 [CDK2] + ccne2/ccne1 by ubiquitination.
abl1 binds rb1.
hdac1/103182606 [HDAC1_2] binds rb1.
wee1 group (wee1, 103181896 [WEE1], 103185136 [WEE1], 103187217 [WEE1]) inhibits cdk1 by phosphorylation.
cdkn1d/103179079 [CDKN1A] indirectly inhibits 103187024 [FBXO5].
The complex of 103187024 [FBXO5] + anapc1 group inhibits fzr1a/103182756 [CDH1].
cdc14ab/103182833 [CDC14] activates the complex of fzr1a/103182756 [CDH1] + anapc1 group by dephosphorylation.

[Genes]
103171617: cohesin complex subunit SCC1 [K06670]
pkmyt1 (103171650): membrane-associated tyrosine- and threonine-specific cdc2-inhibitory kinase [K06633; EC 2.7.11.1]
rbl1 (103171822): retinoblastoma-like protein 1 [K04681]
anapc15 (103171933): anaphase-promoting complex subunit 15 [K25228]
mcm7 (103171998): DNA replication licensing factor MCM7 [K02210; EC 5.6.2.3]
cdc27 (103172429): cell division cycle protein 27 homolog isoform X1 [K03350]
cdc20 (103174617): cell division cycle protein 20 homolog [K03363]
cdc7 (103174671): cell division cycle 7-related protein kinase isoform X4 [K02214; EC 2.7.11.1]
stag1a (103174816): cohesin subunit SA-1a [K06671]
wee1 (103175091): wee1-like protein kinase [K06632; EC 2.7.11.1]
mcm4 (103175166): LOW QUALITY PROTEIN: DNA replication licensing factor MCM4 [K02212; EC 5.6.2.3]
ppp2r5ca (103175342): serine/threonine-protein phosphatase 2A 56 kDa regulatory subunit gamma isoform isoform X1 [K11584]
ccne2 (103175366): G1/S-specific cyclin-E2 [K06626]
prkdc (103175370): DNA-dependent protein kinase catalytic subunit [K06642; EC 2.7.11.1]
anapc11 (103175514): anaphase-promoting complex subunit 11 [K03358]
anapc4 (103175832): anaphase-promoting complex subunit 4 isoform X1 [K03351]
pds5a (103175863): sister chromatid cohesion protein PDS5 homolog A [K11267]
cdt1 (103175990): DNA replication factor Cdt1 [K10727]
ccne1 (103176046): G1/S-specific cyclin-E1 [K06626]
orc6 (103176058): origin recognition complex subunit 6 isoform X1 [K02608]
rbl2 (103176093): retinoblastoma-like protein 2 [K16332]
trip13 (103176232): pachytene checkpoint protein 2 homolog [K22399]
mcm2 (103176664): DNA replication licensing factor MCM2 [K02540; EC 5.6.2.3]
orc5 (103176977): origin recognition complex subunit 5 isoform X1 [K02607]
ccnb3 (103177003): G2/mitotic-specific cyclin-B3 [K21771]
103177107: cohesin complex subunit SA-1/2 [K06671]
hdac8 (103177112): histone deacetylase 8 [K11405; EC 3.5.1.98]
ccna1 (103177192): cyclin-A1 [K06627]
103177204: sister chromatid cohesion protein PDS5 [K11267]
cdc23 (103177272): cell division cycle protein 23 homolog [K03355]
mad2l1 (103177366): mitotic spindle assembly checkpoint protein MAD2A [K02537]
103177381: M-phase inducer phosphatase 1-B [K05867; EC 3.1.3.48]
rb1 (103177409): retinoblastoma-associated protein isoform X1 [K06618]
cdc16 (103177562): cell division cycle protein 16 homolog [K03353]
cdk7 (103177774): cyclin-dependent kinase 7 isoform X1 [K02202; EC 2.7.11.22, 2.7.11.23]
103177778: G2/mitotic-specific cyclin-B1 [K05868]
103177779: G2/mitotic-specific cyclin-B1 [K05868]
103177878: cell division cycle 20, cofactor of APC complex [K03363]
esco2 (103178265): N-acetyltransferase ESCO2 [K11268; EC 2.3.1.-]
atr (103178297): LOW QUALITY PROTEIN: serine/threonine-protein kinase ATR [K06640; EC 2.7.11.1]
103178530: transcription factor Dp-1 [K04683]
103178656: transcription factor Dp-2 isoform X1 [K09392]
stag2b (103178695): LOW QUALITY PROTEIN: cohesin subunit SA-2 [K06671]
crebbpb (103178725): CREB binding protein b isoform X1 [K04498; EC 2.3.1.48]
atrx (103178858): transcriptional regulator ATRX isoform X1 [K10779]
anapc1 (103178938): anaphase-promoting complex subunit 1 [K03348]
bub1 (103178944): mitotic checkpoint serine/threonine-protein kinase BUB1 isoform X1 [K02178; EC 2.7.11.1]
103179079: cyclin-dependent kinase inhibitor 1A [K06625]
cdkn1d (103179335): cyclin-dependent kinase inhibitor 1D [K06625]
cdkn1bb (103179336): cyclin-dependent kinase inhibitor 1Bb [K06624]
ddx11 (103179389): ATP-dependent DNA helicase DDX11 [K11273; EC 5.6.2.7]
103179412: structural maintenance of chromosome 1 [K06636]
e2f2 (103179524): transcription factor E2F2 isoform X1 [K09389]
gsk3ba (103180204): glycogen synthase kinase-3 beta isoform X1 [K03083; EC 2.7.11.26]
chek1 (103180289): serine/threonine-protein kinase Chk1 [K02216; EC 2.7.11.1]
anapc13 (103180306): anaphase-promoting complex subunit 13 [K12456]
103180389: zygotic DNA replication licensing factor mcm6-A [K02542; EC 5.6.2.3]
orc4 (103180466): origin recognition complex subunit 4 isoform X1 [K02606]
ywhae1 (103180570): tyrosine 3-monooxygenase/tryptophan 5-monooxygenase activation protein, epsilon polypeptide 1 isoform X1 [K06630]
103180696: 14-3-3 protein gamma-B [K16198]
cdk1 (103180965): cyclin-dependent kinase 1 [K02087; EC 2.7.11.22, 2.7.11.23]
103181153: wings apart-like protein [K25163]
rad21b (103181205): RAD21 cohesin complex component b isoform X1 [K06670]
sgo1 (103181247): shugoshin 1 isoform X1 [K11580]
anapc16 (103181282): anaphase-promoting complex subunit 16 isoform X1 [K25229]
mad2l2 (103181392): mitotic spindle assembly checkpoint protein MAD2B [K13728]
cdc25b (103181515): M-phase inducer phosphatase 2 [K05866; EC 3.1.3.48]
dbf4 (103181564): protein DBF4 homolog A isoform X1 [K06629]
ppp2r5d (103181616): serine/threonine-protein phosphatase 2A 56 kDa regulatory subunit delta isoform [K11584]
103181708: MAD2L1-binding protein [K26093]
103181896: wee1-like protein kinase 2-A [K06632; EC 2.7.11.1]
fzr1a (103181912): fizzy/cell division cycle 20 related 1a [K03364]
gadd45b (103181960): growth arrest and DNA damage-inducible protein GADD45 beta [K04402]
mau2 (103181997): MAU2 chromatid cohesion factor homolog [K11266]
103182116: S-phase kinase-associated protein 1 [K03094]
anapc10 (103182244): anaphase-promoting complex subunit 10 [K03357]
103182468: G1/S-specific cyclin-D2 [K10151]
103182606: histone deacetylase 2 isoform X1 [K06067; EC 3.5.1.98]
ccnh (103182666): cyclin-H [K06634]
103182756: cell division cycle 20-like protein 1, cofactor of APC complex [K03364]
orc1 (103182806): origin recognition complex subunit 1 [K02603]
103182833: dual specificity protein phosphatase CDC14C isoform X1 [K06639; EC 3.1.3.16, 3.1.3.48]
cdkn2 (103182848): cyclin-dependent kinase inhibitor 2A/B (p15, inhibits CDK4) [K04685]
103182857: growth arrest and DNA-damage-inducible protein [K04402]
103182904: cyclin-dependent kinase 2-like isoform X1 [K02206; EC 2.7.11.22]
cdc26 (103182981): anaphase-promoting complex subunit CDC26 [K03359]
anapc2 (103182992): LOW QUALITY PROTEIN: anaphase-promoting complex subunit 2 [K03349]
abl1 (103183028): tyrosine-protein kinase ABL1 isoform X3 [K06619; EC 2.7.10.2]
103183449: N-acetyltransferase [K11268; EC 2.3.1.-]
103183679: S-phase kinase-associated protein 1 [K03094]
ppp2ca (103183681): serine/threonine-protein phosphatase 2A catalytic subunit alpha isoform [K04382; EC 3.1.3.16]
103183713: cyclin-A [K06627]
103183765: cyclin-dependent kinase 6 [K02091; EC 2.7.11.22]
103183815: protein DBF4 [K06629]
chek2 (103184008): serine/threonine-protein kinase Chk2 isoform X1 [K06641; EC 2.7.11.1]
anapc5 (103184308): anaphase-promoting complex subunit 5 [K03352]
anapc7 (103184310): anaphase-promoting complex subunit 7 isoform X1 [K03354]
cdc14ab (103184740): dual specificity protein phosphatase CDC14AB isoform X1 [K06639; EC 3.1.3.16, 3.1.3.48]
e2f3 (103184907): transcription factor E2F3 isoform X1 [K06620]
103184963: transcription factor E2F5 isoform X1 [K04682]
103185113: transcriptional regulator Myc-2 [K04377]
103185136: LOW QUALITY PROTEIN: wee1-like protein kinase 2 [K06632; EC 2.7.11.1]
smc3 (103185247): structural maintenance of chromosomes protein 3 [K06669]
cdk6 (103185269): cyclin-dependent kinase 6 [K02091; EC 2.7.11.22]
mdm2 (103185308): E3 ubiquitin-protein ligase Mdm2 [K06643; EC 2.3.2.27]
ppp2r5eb (103185387): protein phosphatase 2, regulatory subunit B', epsilon isoform X1 [K11584]
bub3 (103185439): mitotic checkpoint protein BUB3 [K02180]
103185578: G1/S-specific cyclin-D2 [K10151]
103185650: 14-3-3 protein beta/alpha-A [K16197]
hdac1 (103185671): histone deacetylase 1 [K06067; EC 3.5.1.98]
tgfb2 (103185816): transforming growth factor beta-2 proprotein [K13376]
cdkn1cb (103186015): cyclin-dependent kinase inhibitor 1 [K09993]
ppp2r5a (103186155): serine/threonine-protein phosphatase 2A 56 kDa regulatory subunit alpha isoform [K11584]
ttk (103186184): dual specificity protein kinase Ttk [K08866; EC 2.7.12.1]
orc3 (103186199): origin recognition complex subunit 3 isoform X1 [K02605]
atm (103186517): serine-protein kinase ATM [K04728; EC 2.7.11.1]
mad1l1 (103186608): mitotic spindle assembly checkpoint protein MAD1 isoform X1 [K06679]
plk1 (103186623): serine/threonine-protein kinase PLK1 [K06631; EC 2.7.11.21]
e2f4 (103186667): transcription factor E2F4 [K04682]
ppp2cb (103186729): serine/threonine-protein phosphatase 2A catalytic subunit beta isoform [K04382; EC 3.1.3.16]
cul1b (103187003): cullin-1b [K03347]
103187009: LOW QUALITY PROTEIN: maternal DNA replication licensing factor mcm6-like [K02542; EC 5.6.2.3]
103187024: F-box protein 5 [K10292]
ccnb2 (103187043): G2/mitotic-specific cyclin-B2 [K21770]
103187123: 14-3-3 protein theta [K16197]
103187217: LOW QUALITY PROTEIN: wee1-like protein kinase 2 [K06632; EC 2.7.11.1]
pttg1 (103187229): securin [K06635]
103187334: mothers against decapentaplegic homolog 4 [K04501]
smad2 (103187354): mothers against decapentaplegic homolog 2 isoform X1 [K04500]
zbtb17 (103187452): zinc finger and BTB domain-containing protein 17 [K10500]
knl1 (103187516): LOW QUALITY PROTEIN: kinetochore scaffold 1 [K11542]
ppp2r1ba (103187684): protein phosphatase 2, regulatory subunit A, beta a [K03456]
103187834: Mdm2-binding protein [K26116]
ccna2 (103188313): cyclin-A2 [K06627]
ticrr (103188390): treslin [K26117]
cdc45 (103188587): cell division control protein 45 homolog isoform X1 [K06628]
103188611: transcription factor E2F1 [K17454]
ndc80 (103188657): kinetochore protein NDC80 homolog [K11547]
103188669: LOW QUALITY PROTEIN: 14-3-3 protein eta [K16198]
103189132: growth arrest and DNA-damage-inducible protein [K04402]
103189241: histone acetyltransferase p300 isoform X1 [K04498; EC 2.3.1.48]
rbx1 (103189242): E3 ubiquitin-protein ligase RBX1 [K03868; EC 2.3.2.32]
cdc6 (103189276): cell division control protein 6 homolog [K02213]
cdk2 (103189561): cyclin-dependent kinase 2 isoform X1 [K02206; EC 2.7.11.22]
smad3b (103189587): mothers against decapentaplegic homolog 3 [K23605]
103190377: aurora kinase C [K11479; EC 2.7.11.1]
nipblb (103190497): nipped-B-like protein isoform X1 [K06672]
103190535: LOW QUALITY PROTEIN: 14-3-3 protein zeta [K16197]
cdca5 (103190908): sororin isoform X2 [K17390]
cdk4 (103191316): cyclin-dependent kinase 4 [K02089; EC 2.7.11.22]
ccnd1 (121850328): G1/S-specific cyclin-D1 [K04503]
orc2 (121851902): LOW QUALITY PROTEIN: origin recognition complex subunit 2 [K02604]
121852060: G1/S-specific cyclin-D2 [K10151]

Name of this pathway: Cell cycle - Callorhinchus milii (elephant shark)
KEGG pathway cmk04110
Class: Cellular Processes > Cell growth and death

Mitotic cell cycle progression is accomplished through a reproducible sequence of events, DNA replication (S phase) and mitosis (M phase) separated temporally by gaps known as G1 and G2 phases. Cyclin-dependent kinases (CDKs) are key regulatory enzymes, each consisting of a catalytic CDK subunit and an activating cyclin subunit. CDKs regulate the cell's progression through the phases of the cell cycle by modulating the activity of key substrates. Downstream targets of CDKs include transcription factor E2F and its regulator Rb. Precise activation and inactivation of CDKs at specific points in the cell cycle are required for orderly cell division. Cyclin-CDK inhibitors (CKIs), such as p16Ink4a, p15Ink4b, p27Kip1, and p21Cip1, are involved in the negative regulation of CDK activities, thus providing a pathway through which the cell cycle is negatively regulated. Eukaryotic cells respond to DNA damage by activating signaling pathways that promote cell cycle arrest and DNA repair. In response to DNA damage, the checkpoint kinase ATM phosphorylates and activates Chk2, which in turn directly phosphorylates and activates p53 tumor suppressor protein. p53 and its transcriptional targets play an important role in both G1 and G2 checkpoints. ATR-Chk1-mediated protein degradation of Cdc25A protein phosphatase is also a mechanism conferring intra-S-phase checkpoint activation.

[Related pathways]
DNA replication; MAPK signaling pathway; Ubiquitin mediated proteolysis; Apoptosis
